Propanoyl-CoA degradation in Kaistia soli DSM 19436

Class: Metabolic intermediate metabolism. Proteins placed by automatic annotation (unreviewed entries).

Sub-pathway: succinyl-CoA from propanoyl-CoA
Step 1 of 3: propionyl-CoA carboxylase (EC 6.4.1.3). Genes: SAMN02745157_3601 (A0A1M5H205)
  propanoyl-CoA + hydrogencarbonate + ATP = (S)-methylmalonyl-CoA + ADP + phosphate + H(+) [RHEA:23720]
